Metabolic network rhea_ARCFU of Archaeoglobus fulgidus (strain ATCC 49558 / DSM 4304 / JCM 9628 / NBRC 100126 / VC-16): one group of reactions.

- NAD(P)H-hydrate epimerase: (6S)-NADHX <=> (6R)-NADHX [generic compartment 1]. Genes: AF_RS04315
- NAD(P)H-hydrate epimerase: (6S)-NADPHX <=> (6R)-NADPHX [generic compartment 1]. Genes: AF_RS04315
- diaminopimelate epimerase: meso-2,6-diaminopimelate <=> (2S,6S)-2,6-diaminopimelate [generic compartment 1]. Genes: dapF

Group: Isomerases: racemases and epimerases (EC 5.1)
